A KEGG organism pathway
Organism: Streptomyces viridifaciens (Prokaryotes > Bacteria > Actinomycetota > Streptomyces)
Projected from a reference pathway through KEGG orthologs, so not all of it need apply to this organism.

Reactions
* 3-Oxo-OPC8-CoA => OPC6-CoA. OPC6-CoA + Acetyl-CoA <=> CoA + 3-Oxo-OPC8-CoA (R07891, EC 2.3.1.16). Catalysed by acetyl-CoA acyltransferase: CP971_09640.
* 3-Oxo-OPC6-CoA => OPC4-CoA. OPC4-CoA + Acetyl-CoA <=> CoA + 3-Oxo-OPC6-CoA (R07895, EC 2.3.1.16). Catalysed by acetyl-CoA acyltransferase: CP971_09640.
* 3-Oxo-OPC4-CoA => (+)-7-Isojasmonic acid CoA. (+)-7-Isojasmonic acid CoA + Acetyl-CoA <=> CoA + 3-Oxo-OPC4-CoA (R07899, EC 2.3.1.16). Catalysed by acetyl-CoA acyltransferase: CP971_09640.

Name of this pathway: alpha-Linolenic acid metabolism - Streptomyces viridifaciens
KEGG pathway svr00592
Class: Metabolism > Lipid metabolism
